Signaling by TGF-beta Receptor Complex

Organism: Canis familiaris
Source: Reactome R-CFA-170834; GO: transforming growth factor beta receptor signaling pathway (GO:0007179)

Inferred computationally, by protein orthology, from the curated human pathway; names of forms and residue numbers follow that pathway's proteins.

References, PMID: 19648010

Parent pathway: Signaling by TGFB family members
Sub-pathways:
- TGF-beta receptor signaling in EMT (epithelial to mesenchymal transition)
- Transcriptional activity of SMAD2/SMAD3:SMAD4 heterotrimer
- TGF-beta receptor signaling activates SMADs

Genes (sub-pathways included) (74): A0A8I3NNX8, A0A8I3NUE4, A0A8I3PFZ3, A0A8I3PVV6, ATP1B4, BAMBI, CBL, CCNK, CCNT1, CCNT2, CDK9, CGN, E2F4, E2F5, F11R, FKBP1A, FURIN, HDAC1, ITGA8, ITGAV, ITGB1, ITGB3, ITGB5, ITGB6, ITGB8, LOC119876769, LOC119877796, LTBP1, LTBP2, LTBP4, MAPK1, MAPK3, MEN1, MTMR4, Madh3, NCOR1, NCOR2, NEDD4L, NEDD8, PARD3, PARD6A, PARP1, PMEPA1, PPM1A, PRKCZ, RBL1, RNF111, RPS27A, SKI, SKIL, SMAD2, SMAD4, SMAD7, SMURF1, SMURF2, SNW1, SP1, STRAP, STUB1, TFDP1, TFDP2, TGFB1, TGFB2, TGFB3, TGFBR1, TGFBR2, TGFBR3, TGIF2, TRIM33, UBA52, UBE2D3, UBE2M, WWTR1, ZFYVE9